Homologous recombination - Streptococcus pantholopis
KEGG pathway spat03440
Organism: Streptococcus pantholopis (Prokaryotes > Bacteria > Bacilli > Streptococcus)
Derived from the reference map by orthology, which does not show that the pathway is active here.
Class: Genetic Information Processing > Replication and repair

Genes
A0O21_05910: single-stranded-DNA-specific exonuclease RecJ [K07462; EC 3.1.-.-]
A0O21_00775: single-stranded DNA-binding protein [K03111]
A0O21_10425: single-stranded DNA-binding protein [K03111]
A0O21_09580: DNA replication/repair protein RecF [K03629]
A0O21_09875: DNA repair protein RecO [K03584]
A0O21_06565: recombination protein RecR [K06187]
A0O21_09295: DNA recombination/repair protein RecA [K03553]
A0O21_08150: DNA polymerase I [K02335; EC 2.7.7.7]
A0O21_09310: Holliday junction ATP-dependent DNA helicase RuvA [K03550]
A0O21_10035: Holliday junction DNA helicase RuvB [K03551; EC 5.6.2.4]
A0O21_00930: ATP-dependent DNA helicase RecG [K03655; EC 5.6.2.4]
A0O21_00625: exodeoxyribonuclease V subunit alpha [K03581; EC 3.1.11.5]
dnaE (A0O21_05005): DNA polymerase III subunit alpha [K02337; EC 2.7.7.7]
polC (A0O21_08055): PolC-type DNA polymerase III [K03763; EC 2.7.7.7]
A0O21_09645: DNA polymerase III subunit beta [K02338; EC 2.7.7.7]
A0O21_06175: DNA polymerase III subunit gamma/tau [K02343; EC 2.7.7.7]
A0O21_06505: DNA polymerase III subunit delta [K02340; EC 2.7.7.7]
A0O21_01805: DNA polymerase III subunit delta' [K02341; EC 2.7.7.7]
A0O21_07225: primosomal protein N' [K04066; EC 5.6.2.4]
